AMP biosynthesis via de novo pathway in Paenibacillus sambharensis

Class: Purine metabolism. Proteins placed by automatic annotation (unreviewed entries).

Sub-pathway: AMP from IMP
Step 1 of 2: adenylosuccinate synthase (EC 6.3.4.4). Genes: purA (DNH61_07320, A0A2W1LYL1)
  IMP + L-aspartate + GTP = N(6)-(1,2-dicarboxyethyl)-AMP + GDP + phosphate + 2 H(+) [RHEA:15753]
Step 2 of 2: adenylosuccinate lyase (EC 4.3.2.2). Genes: DNH61_13520 (A0A2W1L9F4)
  (2S)-2-[5-amino-1-(5-phospho-beta-D-ribosyl)imidazole-4-carboxamido]succinate = 5-amino-1-(5-phospho-beta-D-ribosyl)imidazole-4-carboxamide + fumarate [RHEA:23920]
  N(6)-(1,2-dicarboxyethyl)-AMP = fumarate + AMP [RHEA:16853]
